Organism: Aquilegia oxysepala
Source: MapMan bin assignment (PLAZA 5.0)

Feruloyl-CoA 6-hydroxylase (3):
Aqoxy1G01691, Aqoxy1G00433, Aqoxy1G01693

Scopoletin 8-hydroxylase (2):
Aqoxy1G01523, Aqoxy1G01525

MapMan bin: Nutrient uptake > metal homeostasis > iron > chelation-based strategy uptake > iron-mobilizing coumarin biosynthesis
Identifier: 25.4.2.2.3
Parent bin: Nutrient uptake > metal homeostasis > iron > chelation-based strategy uptake
Child terms with annotated genes: Nutrient uptake > metal homeostasis > iron > chelation-based strategy uptake > iron-mobilizing coumarin biosynthesis > feruloyl-CoA 6-hydroxylase (3); Nutrient uptake > metal homeostasis > iron > chelation-based strategy uptake > iron-mobilizing coumarin biosynthesis > scopoletin 8-hydroxylase (2)
